7-cyano-7-deazaguanine biosynthesis in Aequorivita soesokkakensis

Class: Purine metabolism. Proteins placed by automatic annotation (unreviewed entries).

Member: 6-carboxytetrahydropterin synthase (EC 4.1.2.50). Genes: A7A78_05965 (A0A1A9LCP7), A7A78_08405 (A0A1A9LHM3)
  7,8-dihydroneopterin 3'-triphosphate + H2O = 6-carboxy-5,6,7,8-tetrahydropterin + triphosphate + acetaldehyde + 2 H(+) [RHEA:27966]
Member: 7-carboxy-7-deazaguanine synthase (EC 4.3.99.3). Genes: queE (A7A78_03755, A0A1A9LGK9)
  6-carboxy-5,6,7,8-tetrahydropterin + H(+) = 7-carboxy-7-carbaguanine + NH4(+) [RHEA:27974]
